Organism: Triticum turgidum
Source: MapMan bin assignment (PLAZA 5.0)

Methylcrotonoyl-CoA carboxylase heterodimer (4):
TRITD7Av1G030010, TRITD5Bv1G026030, TRITD5Av1G023860, TRITD4Av1G230320

Hydroxymethylglutaryl-CoA lyase (4):
TRITD3Av1G090620, TRITD3Bv1G092970, TRITD5Av1G105500, TRITD5Bv1G086350

Methylglutaconyl-CoA hydratase (4):
TRITD6Av1G155590, TRITD6Bv1G141540, TRITD6Av1G155600, TRITD6Bv1G141530

MapMan bin: Amino acid metabolism > degradation > branched-chain amino acid > leucine
Identifier: 4.2.7.5
Parent bin: Amino acid metabolism > degradation > branched-chain amino acid
Child terms with annotated genes: Amino acid metabolism > degradation > branched-chain amino acid > leucine > methylcrotonoyl-CoA carboxylase heterodimer (4); Amino acid metabolism > degradation > branched-chain amino acid > leucine > hydroxymethylglutaryl-CoA lyase (4); Amino acid metabolism > degradation > branched-chain amino acid > leucine > methylglutaconyl-CoA hydratase (4)
